Organism: Frateuria terrea. Proteins placed by automatic annotation (unreviewed entries).

Sub-pathway: 3-deoxy-D-manno-octulosonate from D-ribulose 5-phosphate
Step 2 of 3: 3-deoxy-8-phosphooctulonate synthase (EC 2.5.1.55). Genes: kdsA (SAMN04487997_1784, A0A1H6U8I3)
  D-arabinose 5-phosphate + phosphoenolpyruvate + H2O = 3-deoxy-alpha-D-manno-2-octulosonate-8-phosphate + phosphate [RHEA:14053]

Pathway: 3-deoxy-D-manno-octulosonate biosynthesis (carbohydrate biosynthesis) in Frateuria terrea.
